GMP biosynthesis in Desulfofundulus australicus DSM 11792

Class: Purine metabolism. Proteins placed by automatic annotation (unreviewed entries).

Sub-pathway: GMP from XMP (L-Gln route)
Step 1 of 1: GMP synthase (glutamine-hydrolyzing) (EC 6.3.5.2). Genes: guaA (SAMN02745218_01992, A0A1M5ASP3)
  XMP + L-glutamine + ATP + H2O = GMP + L-glutamate + AMP + diphosphate + 2 H(+) [RHEA:11680]
